Organism: Circaetus pectoralis. Proteins placed by automatic annotation (unreviewed entries).

Member: long-chain-acyl-CoA dehydrogenase (EC 1.3.8.8). Genes: Acadl (CIRPEC_R05864, A0A7L4AD79)
  hexanoyl-CoA + oxidized [electron-transfer flavoprotein] + H(+) = (2E)-hexenoyl-CoA + reduced [electron-transfer flavoprotein] [RHEA:43464]
  tetradecanoyl-CoA + oxidized [electron-transfer flavoprotein] + H(+) = (2E)-tetradecenoyl-CoA + reduced [electron-transfer flavoprotein] [RHEA:47316]
  oxidized [electron-transfer flavoprotein] + hexadecanoyl-CoA + H(+) = (2E)-hexadecenoyl-CoA + reduced [electron-transfer flavoprotein] [RHEA:43448]
  dodecanoyl-CoA + oxidized [electron-transfer flavoprotein] + H(+) = (2E)-dodecenoyl-CoA + reduced [electron-transfer flavoprotein] [RHEA:47296]
  decanoyl-CoA + oxidized [electron-transfer flavoprotein] + H(+) = (2E)-decenoyl-CoA + reduced [electron-transfer flavoprotein] [RHEA:48176]
  octanoyl-CoA + oxidized [electron-transfer flavoprotein] + H(+) = (2E)-octenoyl-CoA + reduced [electron-transfer flavoprotein] [RHEA:48180]
  a long-chain 2,3-saturated fatty acyl-CoA + oxidized [electron-transfer flavoprotein] + H(+) = a long-chain (2E)-enoyl-CoA + reduced [electron-transfer flavoprotein] [RHEA:17721]
  octadecanoyl-CoA + oxidized [electron-transfer flavoprotein] + H(+) = (2E)-octadecenoyl-CoA + reduced [electron-transfer flavoprotein] [RHEA:47240]
  oxidized [electron-transfer flavoprotein] + (9Z)-octadecenoyl-CoA + H(+) = (2E,9Z)-octadecadienoyl-CoA + reduced [electron-transfer flavoprotein] [RHEA:47300]
  eicosanoyl-CoA + oxidized [electron-transfer flavoprotein] + H(+) = (2E)-eicosenoyl-CoA + reduced [electron-transfer flavoprotein] [RHEA:47236]
  docosanoyl-CoA + oxidized [electron-transfer flavoprotein] + H(+) = (2E)-docosenoyl-CoA + reduced [electron-transfer flavoprotein] [RHEA:47228]
  (5Z)-tetradecenoyl-CoA + oxidized [electron-transfer flavoprotein] + H(+) = (2E,5Z)-tetradecadienoyl-CoA + reduced [electron-transfer flavoprotein] [RHEA:47448]
  tetracosanoyl-CoA + oxidized [electron-transfer flavoprotein] + H(+) = (2E)-tetracosenoyl-CoA + reduced [electron-transfer flavoprotein] [RHEA:47232]

Pathway: mitochondrial fatty acid beta-oxidation (lipid metabolism) in Circaetus pectoralis.
